Peronospora effusa

Carbohydrate-active enzymes of this genome, by CAZy family (locus or protein name [GenBank protein]).
Taxonomy ID: 542832
Lineage: cellular organisms; Eukaryota; Sar; Stramenopiles; Oomycota; Peronosporomycetes; Peronosporales; Peronosporaceae; Peronospora
Glycoside Hydrolases (GH) in 188 proteins; GlycosylTransferases (GT) in 66 proteins; Polysaccharide Lyases (PL) in 1 proteins; Carbohydrate Esterases (CE) in 9 proteins; Auxiliary Activitys (AA) in 23 proteins; Carbohydrate-Binding Modules (CBM) in 5 proteins

GH1 (3): KXD40_002903 (fragment) [UIZ29273.1]; KXD40_002932 [UIZ29641.1]; KXD40_009730 [UIZ23722.1]
GH3 (5): KXD40_007187 [UIZ29009.1]; KXD40_003005 [UIZ29613.1]; KXD40_003007 [UIZ29432.1]; KXD40_002322 (fragment) [UIZ27116.1]; KXD40_000854 (fragment) [UIZ20674.1]
GH5 (10): KXD40_007178 [UIZ29069.1]; KXD40_005545 [UIZ27469.1]; KXD40_007180 [UIZ29004.1]; KXD40_007396 [UIZ28856.1]; KXD40_003057 [UIZ29723.1]; KXD40_008046 [UIZ24085.1]; KXD40_008415 [UIZ24397.1]; KXD40_008388 [UIZ24458.1]; KXD40_009022 [UIZ25210.1]; KXD40_008419 [UIZ24403.1]
GH5+CBM43 (3): KXD40_006450 [UIZ25532.1]; KXD40_006454 [UIZ25536.1]; KXD40_008853 [UIZ22001.1]
GH5+GH5 (1): KXD40_008417 [UIZ24396.1]
GH6 (2): KXD40_007665 [UIZ23635.1]; KXD40_007663 [UIZ23641.1]
GH7 (2): KXD40_000582 [UIZ21725.1]; KXD40_006429 [UIZ25851.1]
GH10 (2): KXD40_007137 [UIZ28775.1]; KXD40_008344 [UIZ24493.1]
GH12 (99): KXD40_000369 [UIZ21082.1]; KXD40_000432 (fragment) [UIZ21468.1]; KXD40_000433 (fragment) [UIZ21469.1]; KXD40_000390 (fragment) [UIZ20769.1]; KXD40_000451 (fragment) [UIZ21411.1]; KXD40_000428 (fragment) [UIZ20765.1]; KXD40_000448 (fragment) [UIZ20699.1]; KXD40_000411 (fragment) [UIZ21543.1]; KXD40_000373 (fragment) [UIZ20357.1]; KXD40_000418 (fragment) [UIZ21534.1]; KXD40_000435 (fragment) [UIZ21471.1]; KXD40_000430 (fragment) [UIZ21466.1]; KXD40_000388 (fragment) [UIZ21476.1]; KXD40_000405 (fragment) [UIZ20838.1]; KXD40_000417 (fragment) [UIZ21537.1]; KXD40_000429 (fragment) [UIZ20764.1]; KXD40_000350 (fragment) [UIZ20410.1]; KXD40_000453 (fragment) [UIZ21409.1]; KXD40_000365 (fragment) [UIZ21074.1]; KXD40_000367 (fragment) [UIZ21076.1]; KXD40_000441 (fragment) [UIZ20694.1]; KXD40_000406 (fragment) [UIZ20841.1]; KXD40_000442 (fragment) [UIZ20697.1]; KXD40_000376 [UIZ20354.1]; KXD40_000425 (fragment) [UIZ20762.1]; KXD40_000380 (fragment) [UIZ21484.1]; KXD40_000413 (fragment) [UIZ21541.1]; KXD40_000370 (fragment) [UIZ20360.1]; KXD40_000364 (fragment) [UIZ21073.1]; KXD40_000362 (fragment) [UIZ21079.1]; KXD40_000426 (fragment) [UIZ20761.1]; KXD40_000403 (fragment) [UIZ20836.1]; KXD40_000386 [UIZ21478.1]; KXD40_000384 [UIZ21480.1]; KXD40_000436 (fragment) [UIZ21472.1]; KXD40_000354 (fragment) [UIZ20407.1]; KXD40_000356 (fragment) [UIZ21008.1]; KXD40_000445 (fragment) [UIZ20690.1]; KXD40_000404 (fragment) [UIZ20839.1]; KXD40_000409 (fragment) [UIZ20832.1]; KXD40_000379 (fragment) [UIZ20361.1]; KXD40_000353 [UIZ20411.1]; KXD40_000351 (fragment) [UIZ20409.1]; KXD40_000446 (fragment) [UIZ20693.1]; KXD40_000361 (fragment) [UIZ21078.1]; KXD40_000438 (fragment) [UIZ21474.1]; KXD40_000382 (fragment) [UIZ21482.1]; KXD40_000412 (fragment) [UIZ21540.1]; KXD40_000401 (fragment) [UIZ20834.1]; KXD40_000422 (fragment) [UIZ20757.1]; KXD40_000419 (fragment) [UIZ21535.1]; KXD40_000427 (fragment) [UIZ20760.1]; KXD40_000398 (fragment) [UIZ20767.1]; KXD40_000440 (fragment) [UIZ20695.1]; KXD40_000399 (fragment) [UIZ20766.1]; KXD40_000358 (fragment) [UIZ20405.1]; KXD40_000374 (fragment) [UIZ20356.1]; KXD40_000420 (fragment) [UIZ20759.1]; KXD40_000368 (fragment) [UIZ21081.1]; KXD40_000360 [UIZ21077.1]; KXD40_000450 (fragment) [UIZ21410.1]; KXD40_000393 (fragment) [UIZ20770.1]; KXD40_000389 (fragment) [UIZ21477.1]; KXD40_000443 (fragment) [UIZ20696.1]; KXD40_000372 (fragment) [UIZ20358.1]; KXD40_000377 (fragment) [UIZ20353.1]; KXD40_000410 (fragment) [UIZ21542.1]; KXD40_000381 (fragment) [UIZ21485.1]; KXD40_000444 (fragment) [UIZ20691.1]; KXD40_000363 (fragment) [UIZ21080.1]; KXD40_000434 (fragment) [UIZ21470.1]; KXD40_000424 (fragment) [UIZ20763.1]; KXD40_000414 (fragment) [UIZ21538.1]; KXD40_000402 (fragment) [UIZ20837.1]; KXD40_000437 (fragment) [UIZ21473.1]; KXD40_000387 (fragment) [UIZ21479.1]; KXD40_000366 (fragment) [UIZ21075.1]; KXD40_000423 (fragment) [UIZ20756.1]; KXD40_000375 (fragment) [UIZ20355.1]; KXD40_000449 [UIZ20698.1]; KXD40_000416 [UIZ21536.1]; KXD40_000397 (fragment) [UIZ20774.1]; KXD40_000371 (fragment) [UIZ20359.1]; KXD40_000385 (fragment) [UIZ21481.1]; KXD40_000407 (fragment) [UIZ20840.1]; KXD40_000439 (fragment) [UIZ21475.1]; KXD40_000400 (fragment) [UIZ20835.1]; KXD40_000431 (fragment) [UIZ21467.1]; KXD40_000408 (fragment) [UIZ20833.1]; KXD40_000395 [UIZ20772.1]; KXD40_000359 (fragment) [UIZ20404.1]; KXD40_000421 (fragment) [UIZ20758.1]; KXD40_000378 (fragment) [UIZ20362.1]; KXD40_000447 (fragment) [UIZ20692.1]; KXD40_000391 (fragment) [UIZ20768.1]; KXD40_000452 (fragment) [UIZ21408.1]; KXD40_000383 [UIZ21483.1]; KXD40_000357 (fragment) [UIZ20408.1]; KXD40_000415 [UIZ21539.1]
GH16 (7): KXD40_004701 [UIZ27996.1]; KXD40_004704 [UIZ28151.1]; KXD40_004709 [UIZ28149.1]; KXD40_004707 [UIZ27810.1]; KXD40_004706 (fragment) [UIZ28150.1]; KXD40_004705 [UIZ28152.1]; KXD40_008312 (fragment) [UIZ24235.1]
GH16+GT48 (1): KXD40_002039 (fragment) [UIZ26680.1]
GH17 (4): KXD40_007232 [UIZ28880.1]; KXD40_008692 [UIZ21931.1]; KXD40_008688 [UIZ21795.1]; KXD40_007125 [UIZ24978.1]
GH17+CBM13 (1): KXD40_005852 [UIZ27337.1]
GH17+GH17 (1): KXD40_008682 [UIZ21797.1]
GH18 (1): KXD40_005822 [UIZ27644.1]
GH19 (1): KXD40_003439 [UIZ22871.1]
GH28 (4): KXD40_009405 [UIZ28622.1]; KXD40_009407 (fragment) [UIZ28620.1]; KXD40_009409 (fragment) [UIZ28714.1]; KXD40_009421 [UIZ28698.1]
GH30 (2): KXD40_003377 [UIZ29220.1]; KXD40_002020 [UIZ26121.1]
GH30+GH30+CBM13 (1): KXD40_005244 [UIZ22523.1]
GH31 (2): KXD40_004675 (fragment) [UIZ28042.1]; KXD40_000794 [UIZ21254.1]
GH32 (1): KXD40_008232 [UIZ24183.1]
GH35 (1): KXD40_002409 [UIZ26848.1]
GH37 (2): KXD40_000567 [UIZ20373.1]; KXD40_000562 [UIZ20368.1]
GH38 (1): KXD40_005412 (fragment) [UIZ27314.1]
GH43 (1): KXD40_006240 [UIZ25440.1]
GH47 (3): KXD40_004171 [UIZ27914.1]; KXD40_005601 [UIZ27321.1]; KXD40_003532 (fragment) [UIZ22976.1]
GH54 (1): KXD40_008918 [UIZ21887.1]
GH63 (1): KXD40_007194 [UIZ28949.1]
GH72 (2): KXD40_005449 [UIZ27746.1]; KXD40_001968 [UIZ26083.1]
GH72+GH72 (1): KXD40_008269 [UIZ24052.1]
GH81 (14): KXD40_007140 [UIZ29064.1]; KXD40_002731 [UIZ29875.1]; KXD40_001874 [UIZ26440.1]; KXD40_001756 [UIZ26643.1]; KXD40_008260 (fragment) [UIZ24045.1]; KXD40_001876 [UIZ26438.1]; KXD40_008261 (fragment) [UIZ24044.1]; KXD40_001903 [UIZ26131.1]; KXD40_001105 [UIZ20872.1]; KXD40_001904 [UIZ26137.1]; KXD40_001101 [UIZ20868.1]; KXD40_001897 [UIZ26602.1]; KXD40_001108 [UIZ20875.1]; KXD40_001104 [UIZ20873.1]
GH105 (1): KXD40_002564 [UIZ26402.1]
GH123 (1): KXD40_008044 (fragment) [UIZ24194.1]
GHnc (5): KXD40_005812 [UIZ27305.1]; KXD40_003390 [UIZ29463.1]; KXD40_006207 (fragment) [UIZ25481.1]; KXD40_002408 [UIZ26396.1]; KXD40_006205 (fragment) [UIZ25479.1]
GHnc+GHnc (1): KXD40_002407 [UIZ26845.1]
GT1 (4): KXD40_003449 (fragment) [UIZ23066.1]; KXD40_006026 [UIZ25708.1]; KXD40_000516 [UIZ21193.1]; KXD40_007702 [UIZ23525.1]
GT1+GT1 (1): KXD40_008189 [UIZ23942.1]
GT2 (4): KXD40_005486 [UIZ27519.1]; KXD40_008350 [UIZ24309.1]; KXD40_008351 [UIZ24308.1]; KXD40_008367 [UIZ24476.1]
GT2+GT2 (1): KXD40_007171 [UIZ28779.1]
GT4 (4): KXD40_005896 [UIZ27244.1]; KXD40_003885 [UIZ22829.1]; KXD40_007942 (fragment) [UIZ23523.1]; KXD40_002138 [UIZ26988.1]
GT7 (1): KXD40_000155 [UIZ21452.1]
GT8 (2): KXD40_004241 [UIZ28025.1]; KXD40_001208 [UIZ21271.1]
GT20 (7): KXD40_005591 [UIZ27356.1]; KXD40_007216 [UIZ29132.1]; KXD40_003389 (fragment) [UIZ29831.1]; KXD40_004197 [UIZ28038.1]; KXD40_001343 [UIZ21560.1]; KXD40_008177 [UIZ24099.1]; KXD40_000557 [UIZ20710.1]
GT22 (3): KXD40_006620 (fragment) [UIZ24689.1]; KXD40_006402 [UIZ25453.1]; KXD40_002298 (fragment) [UIZ26527.1]
GT24 (1): KXD40_000213 [UIZ20865.1]
GT31 (2): KXD40_005189 (fragment) [UIZ22190.1]; KXD40_008503 [UIZ24342.1]
GT33 (1): KXD40_000809 [UIZ21318.1]
GT41 (2): KXD40_003446 [UIZ23060.1]; KXD40_001234 (fragment) [UIZ20641.1]
GT48 (4): KXD40_009367 [UIZ28580.1]; KXD40_009290 [UIZ28646.1]; KXD40_004939 [UIZ22493.1]; KXD40_004982 [UIZ22405.1]
GT48+GT48 (1): KXD40_001933 (fragment) [UIZ26683.1]
GT57 (2): KXD40_002759 [UIZ29794.1]; KXD40_001351 [UIZ20779.1]
GT58 (1): KXD40_004244 [UIZ28023.1]
GT60 (6): KXD40_009098 [UIZ25379.1]; KXD40_001860 [UIZ27043.1]; KXD40_005097 [UIZ22347.1]; KXD40_004844 [UIZ22573.1]; KXD40_009106 [UIZ25301.1]; KXD40_003726 (fragment) [UIZ23002.1]
GT66 (1): KXD40_003690 [UIZ23018.1]
GT71 (9): KXD40_007505 [UIZ29124.1]; KXD40_007549 [UIZ29140.1]; KXD40_004191 (fragment) [UIZ27901.1]; KXD40_007504 [UIZ29125.1]; KXD40_004184 [UIZ28362.1]; KXD40_004726 [UIZ28119.1]; KXD40_007589 [UIZ29182.1]; KXD40_007493 [UIZ28847.1]; KXD40_008080 [UIZ24000.1]
GT71+GT71 (1): KXD40_008064 [UIZ24059.1]
GT76 (1): KXD40_007604 [UIZ28864.1]
GTnc (6): KXD40_005574 [UIZ27514.1]; KXD40_002695 [UIZ29740.1]; KXD40_009183 [UIZ25179.1]; KXD40_001806 [UIZ26993.1]; KXD40_007090 (fragment) [UIZ24743.1]; KXD40_009184 [UIZ25320.1]
PL3 (1): KXD40_001570 [UIZ26062.1]
CE2 (1): KXD40_001508 [UIZ26481.1]
CE4 (1): KXD40_003096 [UIZ29843.1]
CE8 (6): KXD40_005857 (fragment) [UIZ27332.1]; KXD40_005856 (fragment) [UIZ27333.1]; KXD40_004922 [UIZ22416.1]; KXD40_004923 [UIZ22417.1]; KXD40_004925 [UIZ22415.1]; KXD40_004927 [UIZ22413.1]
CE11 (1): KXD40_008039 (fragment) [UIZ24196.1]
AA1 (2): KXD40_002624 [UIZ26495.1]; KXD40_002623 [UIZ26488.1]
AA2 (1): KXD40_003783 [UIZ22874.1]
AA3 (3): KXD40_004603 [UIZ28087.1]; KXD40_005220 [UIZ22502.1]; KXD40_000161 [UIZ20744.1]
AA7 (1): KXD40_004596 [UIZ28076.1]
AA17 (12): KXD40_005552 [UIZ27394.1]; KXD40_005550 [UIZ27392.1]; KXD40_007379 [UIZ28766.1]; KXD40_008850 [UIZ22002.1]; KXD40_008030 (fragment) [UIZ24201.1]; KXD40_008979 [UIZ25176.1]; KXD40_002439 [UIZ26903.1]; KXD40_002435 [UIZ26907.1]; KXD40_002369 (fragment) [UIZ26027.1]; KXD40_008982 [UIZ25173.1]; KXD40_002434 [UIZ26906.1]; KXD40_008858 [UIZ22004.1]
AA17+AA17 (1): KXD40_008036 [UIZ24199.1]
AA17+AA17+AA17+AA17 (1): KXD40_008862 [UIZ21835.1]
AAnc (2): KXD40_001374 [UIZ20718.1]; KXD40_001373 [UIZ20725.1]